Organism: Aegotheles bennettii. Proteins placed by automatic annotation (unreviewed entries).

Sub-pathway: orotate from (S)-dihydroorotate (quinone route)
Step 1 of 1: dihydroorotate dehydrogenase (quinone) (EC 1.3.5.2). Genes: Dhodh (AEGBEN_R09451, A0A7K6U6N0)
  (S)-dihydroorotate + a quinone = orotate + a quinol [RHEA:30187]

Pathway: UMP biosynthesis via de novo pathway (pyrimidine metabolism) in Aegotheles bennettii.
